Organism: Dictyobacter arantiisoli. Proteins placed by automatic annotation (unreviewed entries).

Sub-pathway: phenylpyruvate from prephenate
Step 1 of 1: prephenate dehydratase (EC 4.2.1.51). Genes: pheA (KDI_26820, A0A5A5TCS7)
  prephenate + H(+) = 3-phenylpyruvate + CO2 + H2O [RHEA:21648]

Pathway: L-phenylalanine biosynthesis (amino-acid biosynthesis) in Dictyobacter arantiisoli.
